Organism: Helianthus annuus
Source: MapMan bin assignment (PLAZA 5.0)

Genes assigned to this bin (7):
HanXRQChr09g0265741, HanXRQChr12g0385641, HanXRQChr14g0448871, HanXRQChr15g0474281, HanXRQChr15g0476041, HanXRQChr17g0547271, HanXRQChr17g0570321

MapMan bin: Chromatin organisation > post-translational histone modification > histone deacetylation > HD1 histone deacetylase family > class-I histone deacetylase activities > SNL-HDA19 histone deacetylase complex > key scaffold component SNL
Identifier: 12.3.2.1.1.2.2
Parent bin: Chromatin organisation > post-translational histone modification > histone deacetylation > HD1 histone deacetylase family > class-I histone deacetylase activities > SNL-HDA19 histone deacetylase complex
